Gut microbiome atlas model msp_0658: Cysteine and methionine metabolism
Organism: unclassified Bacteroides (metagenomic species pangenome msp_0658)
18 reactions.
The model file names no subsystems; reactions are grouped by the subsystem or pathway that their identifiers have in BiGG, VMH, KEGG or MetaCyc, so a group may be only a fragment of its pathway.

reaction | equation | compartment | EC | gene rule | PMID
rxn00423: serine O-acetyltransferase | Acetyl-CoA + L-Serine -> CoA + O-Acetyl-L-serine | cytosol | 2.3.1.30 | - | -
rxn00649: O3-Acetyl-L-serine acetate-lyase (adding hydrogen sulfide) | H2S + O-Acetyl-L-serine -> Acetate + H+ + L-Cysteine | cytosol | 2.5.1.47, 2.5.1.65, 4.2.99.8 | - | -
rxn00566: L-Cysteine L-homocysteine-lyase (deaminating) | H2O + L-Cysteine -> NH3 + Pyruvate + H2S | cytosol | 4.1.99.1, 4.4.1.1, 4.4.1.8 | - | -
rxn01735: L-Cystine Lysteine-lyase (deaminating) | H2O + L-Cystine <-> NH3 + Pyruvate + Thiocysteine | cytosol | 4.4.1.1, 4.4.1.8 | - | -
rxn00952: O-Acetyl-L-homoserine acetate-lyase (adding methanethiol) | H2S + O-Acetyl-L-homoserine -> Acetate + H+ + Homocysteine | cytosol | 2.5.1.49, 4.2.99.8, 4.2.99.10 | - | -
rxn00693: 5-Methyltetrahydrofolate:L-homocysteine S-methyltransferase | 5-Methyltetrahydrofolate + Homocysteine -> L-Methionine + Tetrahydrofolate | cytosol | 2.1.1.13, 2.1.1.14 | - | -
rxn00126: ATP:L-methione S-adenosyltransferase | H2O + ATP + L-Methionine <-> Phosphate + PPi + S-Adenosyl-L-methionine | cytosol | 2.5.1.6 | - | -
rxn06799: S-Adenosyl-L-methionine:DNA (cytosine-5-)-methyltransferase | S-Adenosyl-L-methionine + DNA cytosine -> S-Adenosyl-homocysteine + H+ + DNA 5-methylcytosine | cytosol | 2.1.1.37 | - | -
rxn00143: S-Adenosyl-L-homocysteine homocysteinylribohydrolase | H2O + S-Adenosyl-homocysteine <-> Adenine + S-Ribosylhomocysteine | cytosol | 3.2.2.9 | - | -
rxn01021: Methylthioadenosine methylthioribohydrolase | H2O + 5-Methylthioadenosine <-> Adenine + 5-Methylthio-D-ribose | cytosol | 3.2.2.16, 3.2.2.9 | - | -
rxn00647: L-Cysteine:2-oxoglutarate aminotransferase | 2-Oxoglutarate + L-Cysteine <-> L-Glutamate + Mercaptopyruvate | cytosol | 2.6.1.3, 2.6.1.1 | - | -
rxn01757: L-Cysteate:2-oxoglutarate aminotransferase | 2-Oxoglutarate + L-Cysteate <-> L-Glutamate + 3-Sulfopyruvate | cytosol | 2.6.1.1 | - | -
rxn01906: 3-Sulfino-L-alanine:2-oxoglutarate aminotransferase | L-Glutamate + 3-Sulfinopyruvate -> 2-Oxoglutarate + 3-Sulfinoalanine | cytosol | 2.6.1.1 | - | -
rxn00426: L-Serine hydro-lyase (deaminating) | L-Serine <-> H2O + Dehydroalanine | cytosol | 4.3.1.17 | - | -
rxn01303: Acetyl-CoA:L-homoserine O-acetyltransferase | Acetyl-CoA + L-Homoserine -> CoA + O-Acetyl-L-homoserine | cytosol | 2.3.1.31 | - | -
rxn06078: O-Acetyl-L-homoserine acetate-lyase (adding methanethiol) | H2S2O3 + O-Acetyl-L-homoserine + trdrd -> Acetate + Sulfite + Homocysteine + trdox | cytosol | 2.5.1.49 | - | -
rxn01304: Succinyl-CoA:L-homoserine O-succinyltransferase | Succinyl-CoA + L-Homoserine -> CoA + O-Succinyl-L-homoserine | cytosol | 2.3.1.46 | - | -
rxn06077: L-methionine:oxidized-thioredoxin S-oxidoreductase | L-Methionine S-oxide + trdrd -> H2O + L-Methionine + trdox | cytosol | 1.8.4.13, 1.8.4.14 | - | -